# Vitamin digestion and absorption - Thunnus thynnus (Atlantic bluefin tuna)
KEGG pathway tty04977
Organism: Thunnus thynnus (Atlantic bluefin tuna) (Eukaryotes > Animals > Fishes > other Teleostei)
Genes are placed on KEGG's reference pathway by orthology. The organism may not use every step.
Class: Organismal Systems > Digestive system

[Interactions and regulation (reference wiring, genes placed by orthology)]
cubn binds amn.
Cyanocobalamin/Methylcobalamin/Cobamide coenzyme binds cubn.
Cyanocobalamin/Methylcobalamin/Cobamide coenzyme binds mmachc.
tcn2 binds Cyanocobalamin/Methylcobalamin/Cobamide coenzyme.
Retinol binds 137185718 [RBP2].

[Genes]
lratb.2 (137174317): phosphatidylcholine-retinol O-acyltransferase [K00678; EC 2.3.1.135]
137174677: phosphatidylcholine-retinol O-acyltransferase [K00678; EC 2.3.1.135]
lrata (137179968): phosphatidylcholine-retinol O-acyltransferase [K00678; EC 2.3.1.135]
si:dkey-30k22.5 (137179970): phosphatidylcholine-retinol O-acyltransferase [K00678; EC 2.3.1.135]
btd (137197784): biotinidase [K01435; EC 3.5.1.12]
137171216: ATP-binding cassette, subfamily C (CFTR/MRP), member 1 [K05665; EC 7.6.2.3]
abcc6a (137178738): ATP-binding cassette, subfamily C (CFTR/MRP), member 1 [K05665; EC 7.6.2.3]
abcc1 (137200790): ATP-binding cassette, subfamily C (CFTR/MRP), member 1 [K05665; EC 7.6.2.3]
abcd4 (137169401): (RefSeq) ATP-binding cassette sub-family D member 4 isoform X1 [K05678; EC 7.6.2.8]
scarb1 (137170910): (RefSeq) scavenger receptor class B member 1 isoform X1 [K13885]
slc5a6a (137169870): solute carrier family 5 (sodium-dependent multivitamin transporter), member 6 [K14386]
slc5a6b (137199814): solute carrier family 5 (sodium-dependent multivitamin transporter), member 6 [K14386]
apoba (137199928): apolipoprotein B [K14462]
slc19a1 (137176963): solute carrier family 19 (folate transporter), member 1 [K14609]
slc19a2 (137177035): solute carrier family 19 (thiamine transporter), member 2/3 [K14610]
slc19a3a (137185926): solute carrier family 19 (thiamine transporter), member 2/3 [K14610]
slc19a3b (137185927): solute carrier family 19 (thiamine transporter), member 2/3 [K14610]
137188504: solute carrier family 19 (thiamine transporter), member 2/3 [K14610]
slc23a4 (137182728): solute carrier family 23 (nucleobase transporter), member 1 [K14611]
si:dkey-106n21.1 (137183497): solute carrier family 23 (nucleobase transporter), member 1 [K14611]
slc23a1 (137196239): solute carrier family 23 (nucleobase transporter), member 1 [K14611]
slc46a1 (137186030): MFS transporter, PCFT/HCP family, solute carrier family 46 (folate transporter), member 1 [K14613]
cubn (137173754): cubilin [K14616]
lmbrd1 (137196910): (RefSeq) lysosomal cobalamin transport escort protein LMBD1 [K14617]
mmachc (137188059): cyanocobalamin reductase (cyanide-eliminating) / alkylcobalamin dealkylase [K14618; EC 1.16.1.6, 2.5.1.151]
tcn2 (137197150): transcobalamin-2 [K14619]
slc52a3-1 (137184903): riboflavin transporter 2 [K14620]
137191849: riboflavin transporter 2 [K14620]
slc52a3-2a (137198450): riboflavin transporter 2 [K14620]
137169154: phospholipase B1, membrane-associated-like [K14621; EC 3.1.1.4, 3.1.1.5]
si:dkey-177p2.18 (137199395): (RefSeq) phospholipase B1, membrane-associated [K14621; EC 3.1.1.4, 3.1.1.5]
plb1 (137199968): (RefSeq) phospholipase B1, membrane-associated [K14621; EC 3.1.1.4, 3.1.1.5]
137185718: retinol binding protein 2 [K14622]
amn (137201225): protein amnionless [K18259]
